Pyridoxal 5'-phosphate biosynthesis in Lacicoccus alkaliphilus DSM 16010

Class: Cofactor biosynthesis. Proteins placed by automatic annotation (unreviewed entries).

Member: pyridoxal 5'-phosphate synthase (glutamine hydrolyzing) (EC 4.3.3.6). Genes: pdxS (SAMN02745189_02038, A0A1M7I5M0)
  aldehydo-D-ribose 5-phosphate + D-glyceraldehyde 3-phosphate + L-glutamine = pyridoxal 5'-phosphate + L-glutamate + phosphate + 3 H2O + H(+) [RHEA:31507]
Member: pyridoxal 5'-phosphate synthase (glutamine hydrolyzing) (EC 4.3.3.6); glutaminase (EC 3.5.1.2). Genes: pdxT (SAMN02745189_02037, A0A1M7I5S0)
  aldehydo-D-ribose 5-phosphate + D-glyceraldehyde 3-phosphate + L-glutamine = pyridoxal 5'-phosphate + L-glutamate + phosphate + 3 H2O + H(+) [RHEA:31507]
  L-glutamine + H2O = L-glutamate + NH4(+) [RHEA:15889]
